Glutathione biosynthesis in Spartinivicinus marinus

Class: Sulfur metabolism. Proteins placed by automatic annotation (unreviewed entries).

Sub-pathway: glutathione from L-cysteine and L-glutamate
Step 1 of 2: glutamate--cysteine ligase (EC 6.3.2.2). Genes: gshA (H0A36_21455, A0A853ILG4)
  L-cysteine + L-glutamate + ATP = gamma-L-glutamyl-L-cysteine + ADP + phosphate + H(+) [RHEA:13285]
Step 2 of 2: glutathione synthase (EC 6.3.2.3). Genes: gshB (H0A36_00705, A0A853I5K4)
  gamma-L-glutamyl-L-cysteine + glycine + ATP = glutathione + ADP + phosphate + H(+) [RHEA:13557]
